One subsystem of EMBL GEMs Empedobacter brevis NBRC 14943 ATCC 43319, a genome-scale metabolic model of Empedobacter brevis NBRC 14943 ATCC 43319: 43 reactions and 19 genes.
The model file names no subsystems; reactions are grouped by the subsystem or pathway that their identifiers have in BiGG, VMH, KEGG or MetaCyc, so a group may be only a fragment of its pathway.

reaction | equation | compartment | EC | gene rule | PMID
3-deoxy -D-manno-octulosonic -acid 8-phosphate synthase | D-Arabinose 5-phosphate + H2O + Phosphoenolpyruvate -> 3-Deoxy-D-manno-octulosonate 8-phosphate + Phosphate | cytosol | 2.5.1.55 | kdsA | -
3-deoxy-manno-octulosonate-8-phosphatase | H2O + 3-Deoxy-D-manno-octulosonate 8-phosphate -> 3-Deoxy-D-manno-2-octulosonate + Phosphate | cytosol | 3.1.3.45 | H277_RS0104520 | -
3-deoxy-manno-octulosonate cytidylyltransferase | CTP + 3-Deoxy-D-manno-2-octulosonate -> CMP-3-deoxy-D-manno-octulosonate + Diphosphate | cytosol | 2.7.7.38 | kdsB | -
3-deoxy-D-manno-octulosonic acid transferase | CMP-3-deoxy-D-manno-octulosonate + 2,3,2'3'-Tetrakis(beta-hydroxymyristoyl)-D-glucosaminyl-1,6-beta-D-glucosamine 1,4'-bisphosphate -> CMP + H+ + KDO-lipid IV(A) | cytosol | 2.4.99.12 | H277_RS0107275 | -
3-deoxy-D-manno-octulosonic acid transferase | CMP-3-deoxy-D-manno-octulosonate + KDO-lipid IV(A) -> CMP + H+ + KDO(2)-lipid IV(A) | cytosol | 2.4.99.13 | H277_RS0107275 | -
3-deoxy-D-manno-octulosonic acid transferase (glucosediaminyl) | CMP-3-deoxy-D-manno-octulosonate + KDO-lipid IV(A) (glucosediaminyl) -> CMP + H+ + KDO(2)-lipid IV(A) (glucosediaminyl) | cytosol | - | H277_RS0107275 | -
Endotoxin Synthesis (lauroyl transferase) (glucosediaminyl) | Dodecanoyl-ACP (n-C12:0ACP) + KDO(2)-lipid IV(A) (glucosediaminyl) -> Acyl carrier protein + KDO(2)-lipid IV(A) with laurate (glucosediaminyl) | cytosol | - | - | -
UDP-N-acetylglucosamine acyltransferase | (R)-3-Hydroxytetradecanoyl-[acyl-carrier protein] + UDP-N-acetyl-D-glucosamine <-> Acyl carrier protein + UDP-3-O-(3-hydroxytetradecanoyl)-N-acetylglucosamine | cytosol | 2.3.1.129 | lpxA or (H277_RS0110435 and lpxA) | -
UDP-2-N-acetylglucose-2,3-diamine acyltransferase | (R)-3-Hydroxytetradecanoyl-[acyl-carrier protein] + UDP-2-N-acetylglucose-2,3-diamine <-> Acyl carrier protein + H+ + UDP-3-N-(3-hydroxytetradecanoyl)-2-N-acetylglucosediamine | cytosol | - | lpxA | -
UDP-3-N-2-N-acetylglucosediamine deacetylase | H2O + UDP-3-N-(3-hydroxytetradecanoyl)-2-N-acetylglucosediamine -> Acetate + UDP-3-N-(3-hydroxytetradecanoyl)-glucose-2,3-diamine | cytosol | - | - | -
UDP-3-N-(3-hydroxymyristoyl)glucosediamine 2-N-acyltransferase | (R)-3-Hydroxytetradecanoyl-[acyl-carrier protein] + UDP-3-N-(3-hydroxytetradecanoyl)-glucose-2,3-diamine -> Acyl carrier protein + H+ + UDP-2,3-bis(3-hydroxytetradecanoyl)glucosediamine | cytosol | - | lpxD | -
Lipid A disaccaride synthase (glucosediaminyl) | 2,3-Bis(3-hydroxytetradecanoyl)-beta-D-glucosediamine 1-phosphate + UDP-2,3-bis(3-hydroxytetradecanoyl)glucosediamine -> H+ + UDP + Lipid A Disaccharide (glucosediaminyl) | cytosol | - | lpxB | -
Tetraacyldisaccharide 4'kinase (glucosediaminyl) | ATP + Lipid A Disaccharide (glucosediaminyl) -> ADP + H+ + 2,3,2'3'-Tetrakis(beta-hydroxymyristoyl)-D-glucosaminyl-1,6-beta-D-glucosediaminyl 1,4'-bisphosphate | cytosol | - | lpxK | -
3-deoxy-D-manno-octulosonic acid transferase (glucosediaminyl) | CMP-3-deoxy-D-manno-octulosonate + 2,3,2'3'-Tetrakis(beta-hydroxymyristoyl)-D-glucosaminyl-1,6-beta-D-glucosediaminyl 1,4'-bisphosphate -> CMP + H+ + KDO-lipid IV(A) (glucosediaminyl) | cytosol | - | H277_RS0107275 | -
UDP-N-2,N-3-di-(3-hydroxyacyl)glucosediamine pyrophosphatase | H2O + UDP-2,3-bis(3-hydroxytetradecanoyl)glucosediamine -> 2 H+ + UMP + 2,3-Bis(3-hydroxytetradecanoyl)-beta-D-glucosediamine 1-phosphate | cytosol | - | H277_RS0110340 | -
UDP-3-O-acetylglucosamine deacetylase | H2O + UDP-3-O-(3-hydroxytetradecanoyl)-N-acetylglucosamine -> Acetate + UDP-3-O-(3-hydroxytetradecanoyl)-D-glucosamine | cytosol | 3.5.1.108 | H277_RS0100315 | -
UDP-3-O-(3-hydroxymyristoyl)glucosamine acyltransferase | (R)-3-Hydroxytetradecanoyl-[acyl-carrier protein] + UDP-3-O-(3-hydroxytetradecanoyl)-D-glucosamine -> Acyl carrier protein + H+ + UDP-2,3-bis(3-hydroxytetradecanoyl)glucosamine | cytosol | 2.3.1.191 | lpxD | -
Lipid A disaccaride synthase | 2,3-Bis(3-hydroxytetradecanoyl)-beta-D-glucosaminyl 1-phosphate + UDP-2,3-bis(3-hydroxytetradecanoyl)glucosamine -> H+ + Lipid A Disaccharide + UDP | cytosol | 2.4.1.182 | lpxB | -
Tetraacyldisaccharide 4'kinase | ATP + Lipid A Disaccharide -> ADP + H+ + 2,3,2'3'-Tetrakis(beta-hydroxymyristoyl)-D-glucosaminyl-1,6-beta-D-glucosamine 1,4'-bisphosphate | cytosol | 2.7.1.130 | lpxK | -
UDP-sugar hydrolase | H2O + UDP-2,3-bis(3-hydroxytetradecanoyl)glucosamine -> 2 H+ + 2,3-Bis(3-hydroxytetradecanoyl)-beta-D-glucosaminyl 1-phosphate + UMP | cytosol | 3.6.1.54 | H277_RS0100745 or H277_RS0110340 | -
Endotoxin Synthesis (myristoyl transferase) (glucosediaminyl) | Myristoyl-ACP (n-C14:0ACP) + KDO(2)-lipid IV(A) with laurate (glucosediaminyl) -> Acyl carrier protein + KDO(2)-lipid (A) (glucosediaminyl) | cytosol | - | - | -
Heptosyltransferase I (LPS core synthesis) (glucosediaminyl) | ADP-L-glycero-D-manno-heptose + KDO(2)-lipid (A) (glucosediaminyl) -> ADP + H+ + Heptosyl-kdo2-lipidA (glucosediaminyl) | cytosol | - | - | -
Heptosyltransferase II (LPS core synthesis) (glucosediaminyl) | ADP-L-glycero-D-manno-heptose + Heptosyl-kdo2-lipidA (glucosediaminyl) -> ADP + H+ + Heptosyl-heptosyl-kdo2-lipidA (glucosediaminyl) | cytosol | - | - | -
Glucosyltransferase (LPS core synthesis) (glucosediamine) (glucosyl-(1->4Hep1)-heptosyl-(1->3)-heptosyl-(1->5)-kdo2-lipidA) | UDPglucose + Heptosyl-heptosyl-kdo2-lipidA (glucosediaminyl) -> H+ + UDP + Glucosyl-heptosyl-heptosyl-kdo2-lipidA (glucosediamine) | cytosol | - | WP_081623237.1 | -
Heptosyltransferase (LPS core synthesis) (glucosediamine) (heptosyl-(1->3Hep2)-glucosyl-(1->4Hep1)-heptosyl-(1->3)-heptosyl-(1->5)-kdo2-lipidA) | ADP-L-glycero-D-manno-heptose + Glucosyl-heptosyl-heptosyl-kdo2-lipidA (glucosediamine) -> ADP + H+ + Heptosyl-glucosyl-heptosyl-heptosyl-kdo2-lipidA (glucosediamine) | cytosol | - | - | -
Geobacter metallireucens modelified lipid A transport via ABC system (periplasm) | ATP [cytosol] + H2O [cytosol] + Heptosyl-glucosyl-heptosyl-heptosyl-kdo2-lipidA (glucosediamine) [cytosol] -> ADP [cytosol] + H+ [cytosol] + Phosphate [cytosol] + Heptosyl-glucosyl-heptosyl-heptosyl-kdo2-lipidA (glucosediamine) [periplasm] | several | - | H277_RS0106770 | -
4-amino-4-deoxy-L-arabinotransferase (LPS lipid A modification, periplasmic face of membrane)) | Undecaprenyl phosphate-4-amino-4-deoxy-L-arabinose + Heptosyl-glucosyl-heptosyl-heptosyl-kdo2-lipidA (glucosediamine) -> Undecaprenyl phosphate + 4-Amino-4-deoxy-L-arabinose modified core oligosaccharide lipid A (G. metallireducens, variant 2) | periplasm | - | - | -
G. metallireducens core lipid A transport via ABC system (periplasm to extracellular) | ATP [cytosol] + H2O [cytosol] + 4-Amino-4-deoxy-L-arabinose modified core oligosaccharide lipid A (G. metallireducens, variant 2) [periplasm] -> ADP [cytosol] + H+ [cytosol] + Phosphate [cytosol] + 4-Amino-4-deoxy-L-arabinose modified core oligosaccharide lipid A (G. metallireducens, variant 2) [extracellular space] | several | - | - | -
Undecaprenyl phosphate transport (cytoplasm to periplasm) | Undecaprenyl phosphate [periplasm] -> Undecaprenyl phosphate [cytosol] | several | - | - | -
Galactosyltransferase LPS O antigen biosynthesis | Undecaprenyl phosphate + UDPgalactose -> UMP + Undecaprenyl-diphosphate-galactose | cytosol | - | - | -
Rhamnosyl transferase LPS O antigen biosynthesis | DTDP-L-rhamnose + Undecaprenyl-diphosphate-galactose -> DTDP + H+ + Undecaprenyl-diphosphate-galactose-rhamnose | cytosol | - | - | -
Mannosyl transferase LPS O antigen biosynthesis | GDP-D-mannose + Undecaprenyl-diphosphate-galactose-rhamnose -> GDP + H+ + Undecaprenyl-diphosphate-galactose-rhamnose-mannose | cytosol | - | - | -
Abequosyl transferase LPS O antigen biosynthesis | Undecaprenyl-diphosphate-galactose-rhamnose-mannose + CDP-abequose -> CDP + H+ + Undecaprenyl diphosphate galactose-rhamnose-mannose-abequose | cytosol | - | - | -
Sedoheptulose 7-phosphate isomerase | Sedoheptulose 7-phosphate -> D-Glycero-D-manno-heptose 7-phosphate | cytosol | 5.3.1.28 | - | -
D-glycero-D-manno-heptose 7-phosphate kinase | ATP + D-Glycero-D-manno-heptose 7-phosphate -> ADP + D-Glycero-D-manno-heptose 1,7-bisphosphate + H+ | cytosol | - | H277_RS0110595 or zupT | -
D-glycero-D-manno-heptose 1,7-bisphosphate phosphatase | D-Glycero-D-manno-heptose 1,7-bisphosphate + H2O -> D-Glycero-D-manno-heptose 1-phosphate + Phosphate | cytosol | - | - | -
D-glycero-D-manno-hepose 1-phosphate adenyltransferase | ATP + D-Glycero-D-manno-heptose 1-phosphate + H+ -> ADP-D-glycero-D-manno-heptose + Diphosphate | cytosol | 2.7.7.70 | H277_RS0110595 or zupT | -
ADP-D-glycero-D-manno-heptose epimerase | ADP-D-glycero-D-manno-heptose -> ADP-L-glycero-D-manno-heptose | cytosol | 5.1.3.20 | WP_019976409.1 | -
UDP-N-acetylglucosamine 3-dehydrogenase, NAD-dependent | NAD+ + UDP-N-acetyl-D-glucosamine <-> H+ + NADH + UDP-2-acetamido-2-deoxy-alpha-D-ribo-hexopyranos-3-ulose | cytosol | - | H277_RS0108375 | -
UDP-2-acetamido-2-deoxy-alpha-D-ribo-hexopyranos-3-ulose 3-aminotransferase | L-Glutamate + UDP-2-acetamido-2-deoxy-alpha-D-ribo-hexopyranos-3-ulose <-> 2-Oxoglutarate + UDP-2-N-acetylglucose-2,3-diamine | cytosol | - | H277_RS0107270 | -
UDP-4''-ketopentose:UDP-4-amino-4-deoxy-L-arabinose aminotransferase | L-Glutamate + UDP-4-keto-pyranose <-> 2-Oxoglutarate + Uridine 5''-diphospho-{beta}-4-deoxy-4-amino-L-arabinose | cytosol | 2.6.1.87 | - | -
UDP-glucuronate C-4'' decarboxylase | NAD+ + UDP-D-glucuronate -> CO2 + NADH + UDP-4-keto-pyranose | cytosol | 1.1.1.305 | - | -
Transport (cytoplasm to periplasm) | Undecaprenyl phosphate-4-amino-4-deoxy-L-arabinose [cytosol] -> Undecaprenyl phosphate-4-amino-4-deoxy-L-arabinose [periplasm] | several | - | - | -

Subsystem: Lipopolysaccharide Biosynthesis / Recycling